Clusters of the STRING functional association network
Organism: Phaeobacter italicus
Each line gives the genes, then the name.

suhB_1, rbsR_2, ugpQ_1, sugC_1, sugB_2, malF, CRL13140.1, exuR_1, CRL14566.1, sugA_1, sugB_3, malK_3, iolC_3, malK_4, exuR_2, ugpB, ugpA, araQ_4, ugpC_2, CRL15285.1, CRL15524.1, blaI, CRL15526.1, sugB_4, sugA_2, ugpC_3, ugpC_4, CRL15531.1 -> Mixed, incl. glycerol-3-phosphate transmembrane transport, and Carbohydrate transmembrane transporter activity
suhB_1, rbsR_2, ugpQ_1, sugC_1, sugB_2, malF, CRL13140.1, exuR_1, CRL14566.1, sugA_1, sugB_3, malK_3, iolC_3, malK_4, exuR_2, ugpB, ugpA, araQ_4, ugpC_2, CRL15285.1 -> Mixed, incl. glycerol-3-phosphate transmembrane transport, and Transcriptional regulator LacI/GalR-like, sensor domain
suhB_1, rbsR_2, ugpQ_1, sugC_1, sugB_2, malF, CRL13140.1, exuR_2, ugpB, ugpA, araQ_4, ugpC_2, CRL15285.1 -> Mixed, incl. glycerol-3-phosphate transmembrane transport, and Transcriptional regulator LacI/GalR-like, sensor domain
ugpQ_1, sugC_1, sugB_2, malF, CRL13140.1 -> Mixed, incl. Glycerophosphodiester phosphodiesterase domain, and ABC transporter, ferric cation import, FbpC
ugpB, ugpA, araQ_4, ugpC_2, CRL15285.1 -> Mixed, incl. Sugar transport, and ATP-binding cassette (ABC) transporter complex, substrate-binding subunit-containing
CRL14566.1, sugA_1, sugB_3, malK_3, malK_4 -> ABC transporter, maltose/maltodextrin import, MalK-like, and ABC-type carbohydrate transporter activity
sugB_4, sugA_2, ugpC_3, ugpC_4, CRL15531.1 -> ABC transporter, ferric cation import, FbpC, and Bacterial extracellular solute-binding protein
malK_2, araQ_2, lacF_2, CRL13636.1, rafR -> Mixed, incl. MalK, OB fold domain, and ATP-binding cassette (ABC) transporter complex, substrate-binding subunit-containing
iolG, araQ_3, lacF_3, msmE_2, murQ, gspK, yvoA_2, glmS, nagA, CRL15037.1, sigW_3, CRL15039.1 -> Mixed, incl. Amino sugar metabolic process, and GlmS/AgaS, SIS domain 1
murQ, gspK, yvoA_2, glmS, nagA -> Amino sugar metabolic process, and GlmS/AgaS, SIS domain 1
strB1, CRL13161.1, malK_1, kdgR_1, msmE_1, araP, araQ_1, rafA, araC, kduD, CRL13170.1, dgoA, araB, CRL13173.1, dgoD_1, CRL15533.1 -> Mixed, incl. Galactose metabolism, and Lactone biosynthetic process
malK_1, kdgR_1, msmE_1, araP, araQ_1, rafA, araC, kduD, araB, CRL13173.1 -> Mixed, incl. Galactosidase activity, and Lactone biosynthetic process
rafA, araC, kduD, araB, CRL13173.1 -> Galactosidase activity, and Lactone biosynthetic process
malK_1, kdgR_1, msmE_1, araP, araQ_1 -> Mixed, incl. MalK, OB fold domain, and Bacterial transcriptional regulator
rpoH_1, carD, rpoD, rpoH_2, crp_1, hmrR_1, dksA, xlnD, rpoZ, hmrR_3, ada_2 -> Mixed, incl. RNA polymerase sigma-70, and Cu(I)-responsive transcriptional regulator
CRL13104.1, ugpC_1, CRL13106.1, lacF_1, sugB_1, CRL13109.1, hpsN, CRL13111.1, gno, rbsR_1, CRL13114.1, CRL13115.1, ydjP, CRL13118.1 -> Mixed, incl. Polyketide metabolic process, and Histidinol dehydrogenase
CRL13109.1, hpsN, CRL13111.1, gno, rbsR_1, CRL13114.1 -> Polyketide metabolic process, and Histidinol dehydrogenase
CRL13104.1, ugpC_1, CRL13106.1, lacF_1, sugB_1 -> Mixed, incl. SnoaL-like polyketide cyclase, and ABC transporter, maltose/maltodextrin import, MalK-like
carD, rpoD, rpoH_2, crp_1, rpoZ -> Sigma-70 factor, region 1.2, and CarD-like/TRCF domain
rbsA_2, xylH_1, CRL13176.1, purR, ycjS, iolE_1, ydgJ, iolD_1, iolC_1, iolB_1, idhA_1, rbsA_3, xylH_2, xylF_1, mlc, CRL13517.1, ccp_1, mro, CRL13647.1, CRL13648.1, CRL13649.1, iolB_2, iolE_2, iolD_2, iolC_2, rbsA_4, yjfF, rbsB_1, CRL14076.1, afr, idhA_2, malI, xylA, xylB, mtlK, lyx, lsrF, glpD_2, yhdN_2, lsrR, rbsC_1, rbsA_5, alsB, nagC, rbsB_2, rbsC_2, rbsA_7, coaA, CRL16438.1 -> Mixed, incl. Inositol phosphate metabolism, and Periplasmic binding protein
rbsA_3, xylH_2, xylF_1, mlc, CRL13517.1, ccp_1, mro, malI, xylA, xylB, mtlK, lyx, lsrF, glpD_2, yhdN_2, lsrR, rbsC_1, rbsA_5, alsB, nagC, rbsB_2, rbsC_2, rbsA_7, coaA, CRL16438.1 -> Mixed, incl. Periplasmic binding protein, and Pentose transmembrane transport
rbsA_3, xylH_2, xylF_1, mlc, CRL13517.1, ccp_1, mro, malI, xylA, xylB, mtlK, nagC, rbsB_2, rbsC_2, rbsA_7, coaA, CRL16438.1 -> Mixed, incl. Periplasmic binding protein, and ROK family
malI, xylA, xylB, mtlK, nagC, rbsB_2, rbsC_2, rbsA_7, coaA, CRL16438.1 -> Mixed, incl. Xylose metabolism, and Periplasmic binding protein
malI, xylA, xylB, mtlK, CRL16438.1 -> Xylose metabolism, and Fructokinase activity
nagC, rbsB_2, rbsC_2, rbsA_7, coaA -> Mixed, incl. ROK family, and Pantothenate kinase activity
rbsA_3, xylH_2, xylF_1, mlc, CRL13517.1 -> Mixed, incl. ROK family, and FG-GAP repeat
yhdN_2, lsrR, rbsC_1, rbsA_5, alsB -> Mixed, incl. Sugar transport, and Aldo/keto reductase family
rbsA_2, xylH_1, CRL13176.1, purR, ycjS, iolE_1, ydgJ, iolD_1, iolC_1, iolB_1, idhA_1, CRL13647.1, CRL13648.1, CRL13649.1, iolB_2, iolE_2, iolD_2, iolC_2, rbsA_4, yjfF, rbsB_1, CRL14076.1, afr, idhA_2 -> Mixed, incl. Inositol catabolic process, and Periplasmic binding protein
ycjS, iolE_1, ydgJ, iolD_1, iolC_1, iolB_1, idhA_1, iolB_2, iolE_2, iolD_2, iolC_2, rbsA_4, yjfF, rbsB_1, CRL14076.1, afr, idhA_2 -> Inositol catabolic process, and 5-Dehydro-2-deoxygluconokinase
iolB_2, iolE_2, iolD_2, iolC_2, rbsA_4, yjfF, rbsB_1, CRL14076.1, afr, idhA_2 -> Inositol catabolic process, and 5-Dehydro-2-deoxygluconokinase
iolB_2, iolE_2, iolD_2, iolC_2, idhA_2 -> Inositol catabolic process
ycjS, iolE_1, iolD_1, iolC_1, iolB_1, idhA_1 -> Inositol catabolic process
fbpC2_1, potD_1, potA_1, potH_1, ydcV_1, ydcV_2, potH_2, potA_2, potF, potA_3, CRL15910.1, potB, ydcV_3, CRL16220.1, CRL16221.1, apt_2, gltC_1, potD_2, potH_3, ydcV_4, sugC_2, CRL16229.1, tadA_2, cdhR_5, phnU, futA1 -> Mixed, incl. Polyamine transport, and ABC-type polyamine transporter activity
fbpC2_1, potD_1, potA_1, potH_1, ydcV_1, ydcV_2, potH_2, potA_2, potF, potA_3, CRL15910.1, potB, ydcV_3, phnU, futA1 -> Polyamine transport, and ABC-type polyamine transporter activity
ydcV_2, potH_2, potA_2, potF, potA_3, CRL15910.1, potB, ydcV_3 -> Polyamine transport, and ABC-type polyamine transporter activity
CRL16220.1, CRL16221.1, apt_2, gltC_1, potD_2, potH_3, ydcV_4, sugC_2, CRL16229.1, tadA_2, cdhR_5 -> Mixed, incl. Polyamine transport, and Adenine salvage
potD_2, potH_3, ydcV_4, sugC_2, CRL16229.1, tadA_2 -> Mixed, incl. Polyamine transport, and Adenosine to inosine editing
CRL14036.1, CRL14037.1, siaT_3, CRL14039.1, yteT, yvoA_1, ssuD, ydhF, C1-hpah_1, CRL14064.1, siaT_4, siaP_1, CRL14067.1, ccp_2, CRL15690.1, siaT_5, CRL15692.1, dctP_1, dctP_2, yiaM, siaT_6, yabJ_2, hcnC_1, hcnB, siaP_3, siaT_8, CRL16383.1, gltC_2, CRL16386.1, CRL16387.1, siaT_9, dadA_2, CRL16390.1, arsC_3, gap3, CRL16393.1, CRL16394.1, pxpA, kipA, kipI, siaT_10, CRL16595.1, siaP_4, CRL16597.1 -> Mixed, incl. TRAP C4-dicarboxylate transport system permease DctM subunit, and TRAP transporter, small membrane protein DctQ
CRL14036.1, CRL14037.1, siaT_3, CRL14039.1, yteT, yvoA_1, ssuD, ydhF, C1-hpah_1, CRL14064.1, siaT_4, siaP_1, CRL14067.1, ccp_2, CRL15690.1, siaT_5, CRL15692.1, dctP_1, dctP_2, yiaM, siaT_6, pxpA, kipA, kipI, siaT_10, CRL16595.1, siaP_4, CRL16597.1 -> Mixed, incl. TRAP transporter, small membrane protein DctQ, and TRAP transporter solute receptor DctP
CRL14036.1, CRL14037.1, siaT_3, CRL14039.1, CRL15690.1, siaT_5, CRL15692.1, dctP_1, dctP_2, yiaM, siaT_6, pxpA, kipA, kipI, siaT_10, CRL16595.1, siaP_4, CRL16597.1 -> Mixed, incl. TRAP transporter, small membrane protein DctQ, and TRAP transporter solute receptor DctP
